Glyoxylate and dicarboxylate metabolism in Deinococcus murrayi DSM 11303
Subsystem of EMBL GEMs Deinococcus murrayi DSM 11303, a genome-scale metabolic model of Deinococcus murrayi DSM 11303. It holds 4 reactions and 4 genes.
The model file names no subsystems; reactions are grouped by the subsystem or pathway that their identifiers have in BiGG, VMH, KEGG or MetaCyc, so a group may be only a fragment of its pathway.

- Glycolate + O2 -> Glyoxylate + Hydrogen peroxide in the cytosol. Glycolate oxidase (EC 1.1.3.15), encoded by WP_027460016.1.
- Glyoxylate + H2O + Nicotinamide adenine dinucleotide -> 2 H+ + Nicotinamide adenine dinucleotide - reduced + Oxalate in the cytosol. Glyoxylate oxidase, encoded by WP_027461524.1.
- Glyoxylate + H2O + O2 -> H+ + Hydrogen peroxide + Oxalate in the cytosol. Glyoxylate dehydrogenase (EC 1.2.3.5), encoded by WP_027461128.1.
- Glyoxylate + L-Serine <-> Glycine + Hydroxypyruvate in the cytosol. Serine-glyoxilate aminotransferase (EC 2.6.1.45), encoded by WP_027459725.1.